2-deoxy-D-ribose 1-phosphate degradation in Paenactinomyces guangxiensis

Class: Carbohydrate degradation. Proteins placed by automatic annotation (unreviewed entries).

Sub-pathway: D-glyceraldehyde 3-phosphate and acetaldehyde from 2-deoxy-alpha-D-ribose 1-phosphate
Step 2 of 2: deoxyribose-phosphate aldolase (EC 4.1.2.4). Genes: deoC (H1191_02295, A0A7W2A7I0)
  2-deoxy-D-ribose 5-phosphate = D-glyceraldehyde 3-phosphate + acetaldehyde [RHEA:12821]
